# RNA biosynthesis > transcriptional regulation > transcription factor (LFY)

Organism: Lotus japonicus
Source: MapMan bin assignment (MapMan store resource 543)

Genes assigned to this bin (1):
- lotjagi1g1v0332600

Identifier: 15.5.37
Parent bin: RNA biosynthesis > transcriptional regulation
